1-deoxy-D-xylulose 5-phosphate biosynthesis in Microbacterium protaetiae

Class: Metabolic intermediate biosynthesis. Proteins placed by automatic annotation (unreviewed entries).

Sub-pathway: 1-deoxy-D-xylulose 5-phosphate from D-glyceraldehyde 3-phosphate and pyruvate
Step 1 of 1: 1-deoxy-D-xylulose-5-phosphate synthase (EC 2.2.1.7). Genes: dxs (ET475_15830, A0A4V0YDN2)
  D-glyceraldehyde 3-phosphate + pyruvate + H(+) = 1-deoxy-D-xylulose 5-phosphate + CO2 [RHEA:12605]
